Organism: Oryza alta
Source: MapMan bin assignment (PLAZA 5.0)

Genes assigned to this bin (2):
- GWHGAZTO027435
- GWHGAZTO077317

MapMan bin: Protein biosynthesis > organelle machinery > plastidial ribosome > large ribosomal subunit proteome > component psRPL18
Identifier: 17.7.2.1.16
Parent bin: Protein biosynthesis > organelle machinery > plastidial ribosome > large ribosomal subunit proteome
